Organism: Prunus mume
Source: PlantRegMap
Method: promoter scan with the factor's binding motif, no further support

Genes with the motif in their promoter (611):
ETR1, LOC103318540, LOC103318626, LOC103318655, LOC103318724, LOC103318736, LOC103318737, LOC103318753, LOC103318851, LOC103318932, LOC103318933, LOC103319061, LOC103319072, LOC103319089, LOC103319212, LOC103319226, LOC103319276, LOC103319292, LOC103319316, LOC103319448, LOC103319486, LOC103319502, LOC103319566, LOC103319613, LOC103319619,
LOC103319643, LOC103319716, LOC103319726, LOC103319795, LOC103319827, LOC103319888, LOC103319918, LOC103319944, LOC103320011, LOC103320036, LOC103320126, LOC103320184, LOC103320230, LOC103320249, LOC103320286, LOC103320306, LOC103320325, LOC103320334, LOC103320377, LOC103320427, LOC103320429, LOC103320432, LOC103320453, LOC103320454, LOC103320527,
LOC103320534, LOC103320535, LOC103320625, LOC103320684, LOC103320776, LOC103320807, LOC103320826, LOC103320844, LOC103320877, LOC103320879, LOC103320923, LOC103320936, LOC103320946, LOC103320949, LOC103320956, LOC103320981, LOC103321051, LOC103321082, LOC103321148, LOC103321152, LOC103321179, LOC103321180, LOC103321188, LOC103321232, LOC103321246,
LOC103321255, LOC103321316, LOC103321403, LOC103321444, LOC103321491, LOC103321541, LOC103321654, LOC103321662, LOC103321800, LOC103321822, LOC103321853, LOC103321919, LOC103321968, LOC103322049, LOC103322116, LOC103322141, LOC103322152, LOC103322158, LOC103322175, LOC103322187, LOC103322188, LOC103322193, LOC103322208, LOC103322223, LOC103322313,
LOC103322362, LOC103322369, LOC103322381, LOC103322508, LOC103322511, LOC103322569, LOC103322585, LOC103322594, LOC103322643, LOC103322747, LOC103322759, LOC103322820, LOC103322855, LOC103322871, LOC103322910, LOC103322949, LOC103323114, LOC103323120, LOC103323132, LOC103323133, LOC103323139, LOC103323158, LOC103323175, LOC103323232, LOC103323250,
LOC103323297, LOC103323303, LOC103323328, LOC103323407, LOC103323453, LOC103323476, LOC103323538, LOC103323620, LOC103323649, LOC103323812, LOC103323985, LOC103324060, LOC103324083, LOC103324103, LOC103324253, LOC103324264, LOC103324284, LOC103324422, LOC103324470, LOC103324495, LOC103324539, LOC103324572, LOC103324592, LOC103324648, LOC103324685,
LOC103324689, LOC103324743, LOC103324798, LOC103324801, LOC103324823, LOC103324851, LOC103324856, LOC103324895, LOC103324903, LOC103324916, LOC103324944, LOC103325028, LOC103325188, LOC103325220, LOC103325287, LOC103325311, LOC103325343, LOC103325413, LOC103325865, LOC103325976, LOC103326027, LOC103326145, LOC103326295, LOC103326314, LOC103326325,
LOC103326336, LOC103326360, LOC103326414, LOC103326426, LOC103326443, LOC103326463, LOC103326478, LOC103326676, LOC103326732, LOC103326812, LOC103326931, LOC103327078, LOC103327145, LOC103327229, LOC103327257, LOC103327271, LOC103327274, LOC103327275, LOC103327318, LOC103327431, LOC103327582, LOC103327643, LOC103327651, LOC103327807, LOC103327844,
LOC103327849, LOC103328006, LOC103328138, LOC103328170, LOC103328216, LOC103328269, LOC103328414, LOC103328482, LOC103328577, LOC103328617, LOC103328645, LOC103328657, LOC103328685, LOC103328722, LOC103328727, LOC103328759, LOC103328765, LOC103328768, LOC103328779, LOC103328824, LOC103328847, LOC103328947, LOC103328978, LOC103329017, LOC103329033,
LOC103329044, LOC103329241, LOC103329275, LOC103329331, LOC103329384, LOC103329430, LOC103329440, LOC103329488, LOC103329641, LOC103329642, LOC103329644, LOC103329736, LOC103329738, LOC103329752, LOC103329780, LOC103329793, LOC103329799, LOC103330036, LOC103330056, LOC103330114, LOC103330137, LOC103330150, LOC103330164, LOC103330218, LOC103330256,
LOC103330289, LOC103330318, LOC103330358, LOC103330359, LOC103330394, LOC103330407, LOC103330577, LOC103330601, LOC103330613, LOC103330628, LOC103330657, LOC103330758, LOC103330759, LOC103330833, LOC103330841, LOC103330954, LOC103330961, LOC103331021, LOC103331037, LOC103331150, LOC103331227, LOC103331255, LOC103331658, LOC103331692, LOC103331696,
LOC103331806, LOC103331952, LOC103331972, LOC103331995, LOC103331999, LOC103332029, LOC103332033, LOC103332037, LOC103332089, LOC103332240, LOC103332259, LOC103332290, LOC103332323, LOC103332326, LOC103332397, LOC103332406, LOC103332418, LOC103332428, LOC103332475, LOC103332481, LOC103332524, LOC103332558, LOC103332615, LOC103332625, LOC103332791,
LOC103332812, LOC103332851, LOC103332872, LOC103332883, LOC103332964, LOC103333021, LOC103333079, LOC103333202, LOC103333204, LOC103333209, LOC103333232, LOC103333234, LOC103333235, LOC103333246, LOC103333248, LOC103333253, LOC103333290, LOC103333298, LOC103333466, LOC103333482, LOC103333484, LOC103333515, LOC103333539, LOC103333540, LOC103333571,
LOC103333650, LOC103333667, LOC103333678, LOC103333706, LOC103333714, LOC103333719, LOC103333721, LOC103333731, LOC103333767, LOC103333768, LOC103333815, LOC103333866, LOC103333870, LOC103333878, LOC103333898, LOC103333922, LOC103333923, LOC103333930, LOC103333932, LOC103334006, LOC103334041, LOC103334047, LOC103334115, LOC103334116, LOC103334156,
LOC103334266, LOC103334379, LOC103334384, LOC103334387, LOC103334397, LOC103334400, LOC103334413, LOC103334496, LOC103334512, LOC103334571, LOC103334583, LOC103334711, LOC103334845, LOC103334884, LOC103334912, LOC103334970, LOC103334990, LOC103334992, LOC103335010, LOC103335055, LOC103335077, LOC103335102, LOC103335104, LOC103335131, LOC103335142,
LOC103335208, LOC103335219, LOC103335229, LOC103335243, LOC103335274, LOC103335357, LOC103335362, LOC103335381, LOC103335408, LOC103335436, LOC103335466, LOC103335508, LOC103335512, LOC103335605, LOC103335607, LOC103335617, LOC103335640, LOC103335641, LOC103335661, LOC103335716, LOC103335738, LOC103335744, LOC103335754, LOC103335758, LOC103335801,
LOC103335823, LOC103335871, LOC103335884, LOC103335893, LOC103336117, LOC103336119, LOC103336139, LOC103336323, LOC103336397, LOC103336429, LOC103336508, LOC103336521, LOC103336525, LOC103336532, LOC103336575, LOC103336576, LOC103336657, LOC103336659, LOC103336660, LOC103336847, LOC103336848, LOC103336897, LOC103336954, LOC103336976, LOC103337021,
LOC103337022, LOC103337045, LOC103337071, LOC103337083, LOC103337105, LOC103337140, LOC103337147, LOC103337167, LOC103337214, LOC103337270, LOC103337503, LOC103337637, LOC103337674, LOC103337724, LOC103337754, LOC103337816, LOC103337822, LOC103337856, LOC103337879, LOC103338005, LOC103338046, LOC103338056, LOC103338094, LOC103338111, LOC103338190,
LOC103338275, LOC103338409, LOC103338412, LOC103338463, LOC103338490, LOC103338512, LOC103338616, LOC103338640, LOC103338676, LOC103338686, LOC103338688, LOC103338911, LOC103338940, LOC103339064, LOC103339085, LOC103339113, LOC103339130, LOC103339154, LOC103339184, LOC103339188, LOC103339217, LOC103339380, LOC103339420, LOC103339528, LOC103339533,
LOC103339617, LOC103339677, LOC103339685, LOC103339693, LOC103339726, LOC103339735, LOC103339747, LOC103339754, LOC103339773, LOC103339853, LOC103339885, LOC103339952, LOC103339954, LOC103339979, LOC103340007, LOC103340031, LOC103340045, LOC103340068, LOC103340080, LOC103340138, LOC103340139, LOC103340161, LOC103340197, LOC103340207, LOC103340220,
LOC103340428, LOC103340485, LOC103340549, LOC103340581, LOC103340659, LOC103340724, LOC103340769, LOC103340986, LOC103341025, LOC103341131, LOC103341258, LOC103341303, LOC103341319, LOC103341426, LOC103341527, LOC103341548, LOC103341582, LOC103341648, LOC103341711, LOC103341726, LOC103341746, LOC103341764, LOC103341844, LOC103341866, LOC103341956,
LOC103341962, LOC103341963, LOC103341973, LOC103341992, LOC103342004, LOC103342049, LOC103342058, LOC103342064, LOC103342132, LOC103342252, LOC103342326, LOC103342329, LOC103342372, LOC103342444, LOC103342463, LOC103342512, LOC103342570, LOC103342729, LOC103342730, LOC103342815, LOC103342865, LOC103342924, LOC103342935, LOC103342951, LOC103342970,
LOC103343054, LOC103343199, LOC103343259, LOC103343421, LOC103343487, LOC103343600, LOC103343606, LOC103343662, LOC103343705, LOC103343788, LOC103344047, LOC103344056, LOC103344116, LOC103344133, LOC103344161, LOC103344174, LOC103344251, LOC103344349, LOC103344392, LOC103344426, LOC103344498, LOC103344560, LOC103344590, LOC103344610, LOC103344673,
LOC107880083, LOC107880098, LOC107880263, LOC107880504, LOC107880546, LOC107880561, LOC107880734, LOC107880757, LOC107880767, LOC107880777, LOC107880886, LOC107880897, LOC107880923, LOC107880954, LOC107881135, LOC107881198, LOC107881250, LOC107881356, LOC107881377, LOC107881432, LOC107881489, LOC107881490, LOC107881564, LOC107881621, LOC107881744,
LOC107881888, LOC107881894, LOC107881920, LOC107882003, TRNAA-UGC, TRNAC-GCA, TRNAK-CUU, TRNAL-UAG, TRNAN-GUU, TRNAQ-CUG, TRNAQ-UUG

Regulon: LOC103319683 targets
